Organism: Oropetium thomaeum
Source: MapMan bin assignment (PLAZA 5.0)

Ribosomal protein S6 (3):
Ot_Chr4_g01242, Ot_Chr7_gn38124, Ot_Chr7_g10193

S6K-dependent protein translation regulator (3):
Ot_Chr4_g00539, Ot_Chr6_g22821, Ot_Chr9_g13788

MapMan bin: Multi-process regulation > TOR (Target Of Rapamycin) signalling > TOR kinase substrates
Identifier: 27.10.2
Parent bin: Multi-process regulation > TOR (Target Of Rapamycin) signalling
Child terms with annotated genes: Multi-process regulation > TOR (Target Of Rapamycin) signalling > TOR kinase substrates > TOR-dependent ribosomal protein S6 kinase (S6K) (3); Multi-process regulation > TOR (Target Of Rapamycin) signalling > TOR kinase substrates > S6K-dependent protein translation regulator (MRF) (3)
